Lipid IV(A) biosynthesis in Mannheimia granulomatis

Class: Glycolipid biosynthesis. Proteins placed by automatic annotation (unreviewed entries).

Sub-pathway: lipid IV(A) from (3R)-3-hydroxytetradecanoyl-[acyl-carrier-protein] and UDP-N-acetyl-alpha-D-glucosamine
Step 1 of 6: acyl-[acyl-carrier-protein]--UDP-N-acetylglucosamine O-acyltransferase (EC 2.3.1.129). Genes: lpxA (AK33_08160, A0A011NCG0)
  a (3R)-hydroxyacyl-[ACP] + UDP-N-acetyl-alpha-D-glucosamine = a UDP-3-O-[(3R)-3-hydroxyacyl]-N-acetyl-alpha-D-glucosamine + holo-[ACP] [RHEA:67812]
Step 2 of 6: UDP-3-O-acyl-N-acetylglucosamine deacetylase (EC 3.5.1.108). Genes: lpxC (AK33_02160, A0A011M128)
  a UDP-3-O-[(3R)-3-hydroxyacyl]-N-acetyl-alpha-D-glucosamine + H2O = a UDP-3-O-[(3R)-3-hydroxyacyl]-alpha-D-glucosamine + acetate [RHEA:67816]
Step 4 of 6: UDP-2,3-diacylglucosamine diphosphatase (EC 3.6.1.54). Genes: lpxH (AK33_10995, A0A011P4Q0)
  UDP-2-N,3-O-bis[(3R)-3-hydroxytetradecanoyl]-alpha-D-glucosamine + H2O = 2-N,3-O-bis[(3R)-3-hydroxytetradecanoyl]-alpha-D-glucosaminyl 1-phosphate + UMP + 2 H(+) [RHEA:25213]
Step 6 of 6: tetraacyldisaccharide 4'-kinase (EC 2.7.1.130). Genes: lpxK (AK33_04510, A0A011NDM1)
  a lipid A disaccharide + ATP = a lipid IVA + ADP + H(+) [RHEA:67840]
